# Terpenoid backbone biosynthesis - Brevibacterium aurantiacum
KEGG pathway blin00900
Organism: Brevibacterium aurantiacum (Prokaryotes > Bacteria > Actinomycetota > Brevibacterium)
The steps and any description are KEGG's general ones. This genome's genes are matched to them by orthology.
Class: Metabolism > Metabolism of terpenoids and polyketides

Terpenoids, also known as isoprenoids, are a large class of natural products consisting of isoprene (C5) units. There are two biosynthetic pathways, the mevalonate pathway and the non-mevalonate pathway or the MEP/DOXP pathway, for the terpenoid building blocks: isopentenyl diphosphate (IPP) and dimethylallyl diphosphate (DMAPP). The action of prenyltransferases then generates higher-order building blocks: geranyl diphosphate (GPP), farsenyl diphosphate (FPP), and geranylgeranyl diphosphate (GGPP), which are the precursors of monoterpenoids (C10), sesquiterpenoids (C15), and diterpenoids (C20), respectively. Condensation of these building blocks gives rise to the precursors of sterols (C30) and carotenoids (C40). The MEP/DOXP pathway is absent in higher animals and fungi, but in green plants the MEP/DOXP and mevalonate pathways co-exist in separate cellular compartments. The MEP/DOXP pathway, operating in the plastids, is responsible for the formation of essential oil monoterpenes and linalyl acetate, some sesquiterpenes, diterpenes, and carotenoids and phytol. The mevalonate pathway, operating in the cytosol, gives rise to triterpenes, sterols, and most sesquiterpenes.

C5 isoprenoid biosynthesis, non-mevalonate pathway (module M00096, complete in this genome):
Step 1: D-Glyceraldehyde 3-phosphate + Pyruvate <=> 1-Deoxy-D-xylulose 5-phosphate. Pyruvate + D-Glyceraldehyde 3-phosphate <=> 1-Deoxy-D-xylulose 5-phosphate + CO2 (R05636, EC 2.2.1.7). Catalysed by 1-deoxy-D-xylulose-5-phosphate synthase: BLSMQ_2303.
Step 2: 1-Deoxy-D-xylulose 5-phosphate => 2-C-Methyl-D-erythritol 4-phosphate. 2-C-Methyl-D-erythritol 4-phosphate + NADP+ <=> 1-Deoxy-D-xylulose 5-phosphate + NADPH + H+ (R05688, EC 1.1.1.267). Catalysed by 1-deoxy-D-xylulose-5-phosphate reductoisomerase: BLSMQ_2557.
Step 3: 2-C-Methyl-D-erythritol 4-phosphate => 4-(Cytidine 5'-diphospho)-2-C-methyl-D-erythritol. 2-C-Methyl-D-erythritol 4-phosphate + CTP <=> 4-(Cytidine 5'-diphospho)-2-C-methyl-D-erythritol + Diphosphate (R05633, EC 2.7.7.60). Catalysed by 2-C-methyl-D-erythritol 4-phosphate cytidylyltransferase: BLSMQ_3285.
Step 4: 4-(Cytidine 5'-diphospho)-2-C-methyl-D-erythritol => 2-Phospho-4-(cytidine 5'-diphospho)-2-C-methyl-D-erythritol. 4-(Cytidine 5'-diphospho)-2-C-methyl-D-erythritol + ATP <=> 2-Phospho-4-(cytidine 5'-diphospho)-2-C-methyl-D-erythritol + ADP (R05634, EC 2.7.1.148). Catalysed by 4-diphosphocytidyl-2-C-methyl-D-erythritol kinase: BLSMQ_2936.
Step 5: 2-Phospho-4-(cytidine 5'-diphospho)-2-C-methyl-D-erythritol => 2-C-Methyl-D-erythritol 2,4-cyclodiphosphate. 2-Phospho-4-(cytidine 5'-diphospho)-2-C-methyl-D-erythritol <=> 2-C-Methyl-D-erythritol 2,4-cyclodiphosphate + CMP (R05637, EC 4.6.1.12). Catalysed by 2-C-methyl-D-erythritol 2,4-cyclodiphosphate synthase: BLSMQ_3284.
Step 6: 2-C-Methyl-D-erythritol 2,4-cyclodiphosphate => 1-Hydroxy-2-methyl-2-butenyl 4-diphosphate. 2-C-Methyl-D-erythritol 2,4-cyclodiphosphate + 2 Reduced ferredoxin <=> 1-Hydroxy-2-methyl-2-butenyl 4-diphosphate + H2O + 2 Oxidized ferredoxin (R08689, EC 1.17.7.1). Catalysed by (E)-4-hydroxy-3-methylbut-2-enyl-diphosphate synthase: BLSMQ_2553. Alternatively: 1-Hydroxy-2-methyl-2-butenyl 4-diphosphate + H2O + Oxidized flavodoxin <=> 2-C-Methyl-D-erythritol 2,4-cyclodiphosphate + Reduced flavodoxin (R10859, EC 1.17.7.3). Catalysed by (E)-4-hydroxy-3-methylbut-2-enyl-diphosphate synthase: BLSMQ_2553.
Step 7: 1-Hydroxy-2-methyl-2-butenyl 4-diphosphate => Isopentenyl diphosphate. 1-Hydroxy-2-methyl-2-butenyl 4-diphosphate + 2 Reduced ferredoxin + 2 H+ <=> Isopentenyl diphosphate + 2 Oxidized ferredoxin + H2O (R05884, EC 1.17.7.4). Catalysed by 4-hydroxy-3-methylbut-2-en-1-yl diphosphate reductase: BLSMQ_1557.
Step 8: Isopentenyl diphosphate <=> Dimethylallyl diphosphate (R01123, EC 5.3.3.2). Catalysed by isopentenyl-diphosphate Delta-isomerase: BLSMQ_3106.

C10-C20 isoprenoid biosynthesis, bacteria (module M00364, complete in this genome):
Step 1: Dimethylallyl diphosphate + Isopentenyl diphosphate => Geranyl diphosphate. Dimethylallyl diphosphate + Isopentenyl diphosphate <=> Diphosphate + Geranyl diphosphate (R01658, EC 2.5.1.1). Catalysed by geranylgeranyl diphosphate synthase, type I: BLSMQ_2358; geranylgeranyl diphosphate synthase, type II: BLSMQ_3107.
Step 2: Geranyl diphosphate + Isopentenyl diphosphate => trans,trans-Farnesyl diphosphate. Geranyl diphosphate + Isopentenyl diphosphate <=> Diphosphate + trans,trans-Farnesyl diphosphate (R02003, EC 2.5.1.10). Catalysed by geranylgeranyl diphosphate synthase, type I: BLSMQ_2358; geranylgeranyl diphosphate synthase, type II: BLSMQ_3107.
Step 3: trans,trans-Farnesyl diphosphate + Isopentenyl diphosphate => Geranylgeranyl diphosphate. trans,trans-Farnesyl diphosphate + Isopentenyl diphosphate <=> Diphosphate + Geranylgeranyl diphosphate (R02061, EC 2.5.1.29). Catalysed by geranylgeranyl diphosphate synthase, type I: BLSMQ_2358; geranylgeranyl diphosphate synthase, type II: BLSMQ_3107.

Further reactions:
- Acetyl-CoA <=> Acetoacetyl-CoA. 2 Acetyl-CoA <=> CoA + Acetoacetyl-CoA (R00238, EC 2.3.1.16, 2.3.1.9). Catalysed by acetyl-CoA C-acetyltransferase: BLSMQ_0191, BLSMQ_0969, BLSMQ_1768, BLSMQ_2103, BLSMQ_3696; acetyl-CoA acyltransferase: BLSMQ_2376.
- Geranyl diphosphate + Isopentenyl diphosphate => 2-cis,6-trans-Farnesyl diphosphate. Geranyl diphosphate + Isopentenyl diphosphate <=> 2-cis,6-trans-Farnesyl diphosphate + Diphosphate (R08528, EC 2.5.1.68). Catalysed by short-chain Z-isoprenyl diphosphate synthase: BLSMQ_1549.
- 1-Hydroxy-2-methyl-2-butenyl 4-diphosphate => Dimethylallyl diphosphate. Dimethylallyl diphosphate + 2 Oxidized ferredoxin + H2O <=> 1-Hydroxy-2-methyl-2-butenyl 4-diphosphate + 2 Reduced ferredoxin + 2 H+ (R08210, EC 1.17.7.4). Catalysed by 4-hydroxy-3-methylbut-2-en-1-yl diphosphate reductase: BLSMQ_1557.

Modules complete in this genome:
- C10-C20 isoprenoid biosynthesis, bacteria (M00364)
- C10-C20 isoprenoid biosynthesis, archaea (M00365)
- C5 isoprenoid biosynthesis, non-mevalonate pathway (M00096)
